Organism: Streptomyces phyllanthi. Proteins placed by automatic annotation (unreviewed entries).

Sub-pathway: L-leucine from 3-methyl-2-oxobutanoate
Step 1 of 4: 2-isopropylmalate synthase (EC 2.3.3.13). Genes: leuA (FNH04_09300, A0A5N8VYS6)
  3-methyl-2-oxobutanoate + acetyl-CoA + H2O = (2S)-2-isopropylmalate + CoA + H(+) [RHEA:21524]
Step 2 of 4: 3-isopropylmalate dehydratase (EC 4.2.1.33). Genes: leuD (FNH04_11010, A0A5N8VZL5), leuC (FNH04_11005, A0A5N8W261)
  (2R,3S)-3-isopropylmalate = (2S)-2-isopropylmalate [RHEA:32287]
Step 3 of 4: 3-isopropylmalate dehydrogenase (EC 1.1.1.85). Genes: leuB (FNH04_18605, A0A5N8W2W4)
  (2R,3S)-3-isopropylmalate + NAD(+) = 4-methyl-2-oxopentanoate + CO2 + NADH [RHEA:32271]
Step 4 of 4: branched-chain-amino-acid transaminase (EC 2.6.1.42). Genes: FNH04_18600 (A0A5N8W3H0)
  L-leucine + 2-oxoglutarate = 4-methyl-2-oxopentanoate + L-glutamate [RHEA:18321]
  L-isoleucine + 2-oxoglutarate = (S)-3-methyl-2-oxopentanoate + L-glutamate [RHEA:24801]
  L-valine + 2-oxoglutarate = 3-methyl-2-oxobutanoate + L-glutamate [RHEA:24813]

Pathway: L-leucine biosynthesis (amino-acid biosynthesis) in Streptomyces phyllanthi.
